Organism: Mus musculus
Source: Rat Genome Database disease ontology annotations
Evidence codes: ISO sequence orthology

Genes annotated directly (3):
- Itgal (integrin alpha L): ISO from ClinVar
- Tmc6 (transmembrane channel-like gene family 6): ISO from CTD; ISO from ClinVar PMID:12426567
- Tmc8 (transmembrane channel-like gene family 8): ISO from ClinVar PMID:12426567

Further genes annotated to more specific terms (3):
- Cib1 (calcium and integrin binding 1)
- Il7 (interleukin 7)
- Rhoh (ras homolog family member H)

Disease: epidermodysplasia verruciformis
A primary immunodeficiency disease that is characterized by increased susceptibility to infection with specific human papillomavirus (HPV) genotypes, usually beta-HPV strains, and to the oncogenic potential of some of them, mainly HPV5 and HPV8. Affected individuals develop disseminated flat wart-like and pityriasis versicolor-like cutaneous lesions in childhood or adolescence. Associated with a high risk of carcinoma and has symptom lesions on the body.
Identifier: DOID:13777
Synonyms: EV; Lewandowsky Lutz disease; Lewandowsky-Lutz syndrome; Lutz-Lewandowsky epidermodysplasia verruciformis
Parent terms: is a autosomal recessive disease; is a skin papilloma; is a primary immunodeficiency disease
Child terms with annotated genes: immunodeficiency 129 (1); immunodeficiency 130 with HPV-related verrucosis (1); Epidermodysplasia Verruciformis 1 (2); Epidermodysplasia Verruciformis 2 (1); Epidermodysplasia Verruciformis 3 (1)
